Isopentenyl diphosphate biosynthesis via mevalonate pathway in Zalophus californianus

Class: Isoprenoid biosynthesis. Proteins placed by automatic annotation (unreviewed entries).

Sub-pathway: isopentenyl diphosphate from (R)-mevalonate
Step 1 of 3: mevalonate kinase (EC 2.7.1.36). Genes: MVK (A0A6J2BKQ5)
  (R)-mevalonate + ATP = (R)-5-phosphomevalonate + ADP + H(+) [RHEA:17065]
Step 2 of 3: phosphomevalonate kinase (EC 2.7.4.2). Genes: PMVK (A0A6J2EVM8)
  (R)-5-phosphomevalonate + ATP = (R)-5-diphosphomevalonate + ADP [RHEA:16341]

Not placed at a step:
Other members. Genes: PMVK (A0A6J2EL09)
